Riboflavin/FAD biosynthesis in Sedimentisphaera salicampi ST-PulAB-D4

Genome GCF_002117005.1 (Planctomycetota); 7 of 12 orthologous groups present.

- ribA, GTP cyclohydrolase II (COG0807; EC 3.5.4.25): STSP1_RS02120 (WP_085754770.1, 405 aa)
  GTP + 4 H2O = 2,5-diamino-6-hydroxy-4-(5-phosphoribosylamino)-pyrimidine + formate + 2 phosphate + 3 H(+)
- RibD1, Diaminohydroxyphosphoribosylaminopyrimidine deaminase (COG0117; EC 3.5.4.26): STSP1_RS08125 (WP_085755878.1, 370 aa)
  2,5-diamino-6-hydroxy-4-(5-phosphoribosylamino)-pyrimidine + H2O + H(+) = 5-amino-6-(5-phospho-D-ribosylamino)uracil + NH4(+)
- RibD2, 5-amino-6-(5-phosphoribosylamino)uracil reductase (COG1985; EC 1.1.1.193): STSP1_RS08125 (WP_085755878.1, 370 aa)
  5-amino-6-(5-phospho-D-ribitylamino)uracil + NADP(+) = 5-amino-6-(5-phospho-D-ribosylamino)uracil + NADPH + H(+)
- RibB, 3,4-dihydroxy-2-butanone 4-phosphate synthase (COG0108; EC 4.1.99.12): STSP1_RS02120 (WP_085754770.1, 405 aa)
  D-ribulose 5-phosphate = (2S)-2-hydroxy-3-oxobutyl phosphate + formate + H(+)
- RibE, 6,7-dimethyl-8-ribityllumazine synthase (COG0054; EC 2.5.1.78): STSP1_RS11875 (WP_193432580.1, 154 aa)
  (2S)-2-hydroxy-3-oxobutyl phosphate + 5-amino-6-(D-ribitylamino)uracil = 6,7-dimethyl-8-(1-D-ribityl)lumazine + phosphate + 2 H2O + H(+)
- RibC, Riboflavin synthase (COG0307; EC 2.5.1.9): STSP1_RS07310 (WP_085755727.1, 214 aa)
  2 6,7-dimethyl-8-(1-D-ribityl)lumazine + H(+) = 5-amino-6-(D-ribitylamino)uracil + riboflavin
- RibF1, FAD synthase (COG0196; EC 2.7.7.2): STSP1_RS08720 (WP_161491688.1, 335 aa)
  FMN + ATP + H(+) = FAD + diphosphate
Not found in this genome: gch3 (COG2429), ArfB (COG1402), RibCA (COG1731), RifK (COG1339), RibL (COG0615)
